Protein glycosylation in Planosporangium flavigriseum

Class: Protein modification. Proteins placed by automatic annotation (unreviewed entries).

Other members. Genes: Pfl04_06490 (A0A8J3LKJ5)
